L-phenylalanine degradation in Metarhizium rileyi

Class: Amino-acid degradation. Proteins placed by automatic annotation (unreviewed entries).

Sub-pathway: acetoacetate and fumarate from L-phenylalanine
Step 6 of 6: fumarylacetoacetase (EC 3.7.1.2). Genes: NOR_03394 (A0A167FQG9)
  4-fumarylacetoacetate + H2O = acetoacetate + fumarate + H(+) [RHEA:10244]

Not placed at a step:
Other members. Genes: NOR_05500 (A0A162J8H1), NOR_03139 (A0A167GB11), NOR_02638 (A0A167GRW3)
